Organism: Zhouia spongiae HN-Y44, genome GCF_022760175.1 (Bacteroidota); 4 of 8 orthologous groups of one pathway present.

- Pgl, 6-phosphogluconolactonase (COG0363; EC 3.1.1.31): MQE36_RS02290 (WP_242937588.1, 644 aa)
- Rpe, Ribulose-5-phosphate 3-epimerase (COG0036; EC 5.1.3.1): MQE36_RS09400 (WP_242935727.1, 220 aa)
- RpiB, Ribose 5-phosphate isomerase B (COG0698; EC 5.3.1.6): MQE36_RS05170 (WP_242938108.1, 144 aa)
- TalB, Transaldolase (COG0176; EC 2.2.1.2): MQE36_RS14005 (WP_242936599.1, 218 aa)
Not found in this genome: Zwf (COG0364), Gnd (COG0362), RpiA (COG0120), TktA (COG0021)

Pathway or system: Pentose phosphate pathway.
